Organism: Ammonifex degensii KC4, genome GCF_000024605.1 (Clostridia); 3 of 4 orthologous groups of one pathway present.

- ProB, Glutamate 5-kinase (COG0263; EC 2.7.2.11): ADEG_RS00925 (WP_015738236.1, 373 aa)
- ProA, Gamma-glutamyl phosphate reductase (COG0014; EC 1.2.1.41): ADEG_RS00935 (WP_015738238.1, 419 aa)
- ProC, Pyrroline-5-carboxylate reductase (COG0345; EC 1.5.1.2): ADEG_RS05155 (WP_015739027.1, 282 aa)
Not found in this genome: OCDMu (COG2423)

Pathway or system: Proline biosynthesis.
